Organism: Brassica oleracea
Source: MapMan bin assignment (PLAZA 5.0)

Genes assigned to this bin (1):
- BolC8t48268H

MapMan bin: Secondary metabolism > terpenoids > carotenoid biosynthesis > xanthophylls > carotenoid hydroxylase activities > carotenoid hydroxylase
Identifier: 9.1.6.2.1.4
Parent bin: Secondary metabolism > terpenoids > carotenoid biosynthesis > xanthophylls > carotenoid hydroxylase activities
